Pathway: Homologous recombination - Thalassomonas actiniarum
KEGG pathway tact03440
Organism: Thalassomonas actiniarum (Prokaryotes > Bacteria > other Gammaproteobacteria > Thalassomonas)
The steps and any description are KEGG's general ones. This genome's genes are matched to them by orthology.
Class: Genetic Information Processing > Replication and repair

## Genes
  recJ (SG35_004975): single-stranded-DNA-specific exonuclease RecJ [K07462; EC 3.1.-.-]
  ssb (SG35_002690): single-stranded DNA-binding protein [K03111]
  recF (SG35_000015): DNA replication/repair protein RecF [K03629]
  recO (SG35_005070): DNA repair protein RecO [K03584]
  recR (SG35_009825): recombination protein RecR [K06187]
  recA (SG35_005225): recombinase RecA [K03553]
  polA (SG35_000650): DNA polymerase I [K02335; EC 2.7.7.7]
  ruvA (SG35_018875): Holliday junction branch migration protein RuvA [K03550]
  ruvB (SG35_018870): Holliday junction branch migration DNA helicase RuvB [K03551; EC 5.6.2.4]
  ruvC (SG35_018880): crossover junction endodeoxyribonuclease RuvC [K01159; EC 3.1.21.10]
  recG (SG35_027715): ATP-dependent DNA helicase RecG [K03655; EC 5.6.2.4]
  recB (SG35_012725): exodeoxyribonuclease V subunit beta [K03582; EC 3.1.11.5]
  recC (SG35_012720): exodeoxyribonuclease V subunit gamma [K03583; EC 3.1.11.5]
  recD (SG35_012730): exodeoxyribonuclease V subunit alpha [K03581; EC 3.1.11.5]
  dnaE (SG35_020540): DNA polymerase III subunit alpha [K02337; EC 2.7.7.7]
  dnaN (SG35_000010): DNA polymerase III subunit beta [K02338; EC 2.7.7.7]
  dnaX (SG35_009815): DNA polymerase III subunit gamma/tau [K02343; EC 2.7.7.7]
  holA (SG35_008125): DNA polymerase III subunit delta [K02340; EC 2.7.7.7]
  SG35_016760: DNA polymerase III subunit [K02341; EC 2.7.7.7]
  dnaQ (SG35_018460): DNA polymerase III subunit epsilon [K02342; EC 2.7.7.7]
  SG35_002855: DNA polymerase III subunit epsilon [K02342; EC 2.7.7.7]
  SG35_008790: 3'-5' exonuclease [K02342; EC 2.7.7.7]
  SG35_025930: DNA polymerase III subunit chi [K02339; EC 2.7.7.7]
  priA (SG35_024530): primosomal protein N' [K04066; EC 5.6.2.4]
  priB (SG35_023425): primosomal replication protein N [K02686]
  SG35_020060: primosomal replication protein [K04067]
